# Fibrin degradation products

Organism: Bos taurus

## Reactions it takes part in
Fibrin (mesh) => Fibrin degradation products; catalysed by Plasmin

## Subunits
Fibrinogen alpha chain (FGA, UniProt Q3T049). Cleaved by the protease thrombin to yield monomers which, together with fibrinogen beta (FGB) and fibrinogen gamma (FGG), polymerize to form an insoluble fibrin matrix. Fibrin has a major function in hemostasis as one of the primary components of blood clots. In addition, functions during the early stages of wound repair to stabilize the lesion and guide cell migration during re-epithelialization. Was originally thought to be essential for platelet aggregation, based on in vitro studies using anticoagulated blood. However, subsequent studies have shown that it is not absolutely required for thrombus formation in vivo. Enhances expression of SELP in activated platelets via an ITGB3-dependent pathway. Maternal fibrinogen is essential for successful pregnancy. Fibrin deposition is also associated with infection, where it protects against IFNG-mediated hemorrhage. May also facilitate the immune response via both innate and T-cell mediated pathways.
Fibrinogen beta chain (FGB, UniProt P02676). Cleaved by the protease thrombin to yield monomers which, together with fibrinogen alpha (FGA) and fibrinogen gamma (FGG), polymerize to form an insoluble fibrin matrix. Fibrin has a major function in hemostasis as one of the primary components of blood clots. In addition, functions during the early stages of wound repair to stabilize the lesion and guide cell migration during re-epithelialization. Was originally thought to be essential for platelet aggregation, based on in vitro studies using anticoagulated blood. However subsequent studies have shown that it is not absolutely required for thrombus formation in vivo. Enhances expression of SELP in activated platelets. Maternal fibrinogen is essential for successful pregnancy. Fibrin deposition is also associated with infection, where it protects against IFNG-mediated hemorrhage. May also facilitate the antibacterial immune response via both innate and T-cell mediated pathways.
Fibrinogen gamma-B chain (FGG, UniProt P12799). Together with fibrinogen alpha (FGA) and fibrinogen beta (FGB), polymerizes to form an insoluble fibrin matrix. Has a major function in hemostasis as one of the primary components of blood clots. In addition, functions during the early stages of wound repair to stabilize the lesion and guide cell migration during re-epithelialization. Was originally thought to be essential for platelet aggregation, based on in vitro studies using anticoagulated blood. However, subsequent studies have shown that it is not absolutely required for thrombus formation in vivo. Enhances expression of SELP in activated platelets via an ITGB3-dependent pathway. Maternal fibrinogen is essential for successful pregnancy. Fibrin deposition is also associated with infection, where it protects against IFNG-mediated hemorrhage. May also facilitate the antibacterial immune response via both innate and T-cell mediated pathways.